One subsystem of EMBL GEMs Thaumasiovibrio subtropicus C4V358, a genome-scale metabolic model of Thaumasiovibrio subtropicus C4V358: 40 reactions and 37 genes.
The model file names no subsystems; reactions are grouped by the subsystem or pathway that their identifiers have in BiGG, VMH, KEGG or MetaCyc, so a group may be only a fragment of its pathway.

reaction | equation | compartment | EC | gene rule | PMID
Acetoacetate transport via proton symport | Acetoacetate [extracellular space] + H+ [extracellular space] <=> Acetoacetate [cytosol] + H+ [cytosol] | several | - | WP_087016954.1 | -
Acetaldehyde reversible transport | Acetaldehyde [extracellular space] <=> Acetaldehyde [cytosol] | several | - | none (spontaneous) | -
2 oxoglutarate reversible transport via symport | 2-Oxoglutarate [extracellular space] + H+ [extracellular space] <=> 2-Oxoglutarate [cytosol] + H+ [cytosol] | several | - | WP_087016425.1 | -
L alanine reversible transport via proton symport | L-Alanine [extracellular space] + H+ [extracellular space] <=> L-Alanine [cytosol] + H+ [cytosol] | several | - | WP_087017778.1 or WP_087018466.1 or WP_087022083.1 | -
Alanine-Sodium symporter | L-Alanine [extracellular space] + Sodium [extracellular space] => L-Alanine [cytosol] + Sodium [cytosol] | several | - | WP_087017816.1 | -
L-asparate transport via proton symport (3 H) | L-Aspartate [extracellular space] + 3 H+ [extracellular space] => L-Aspartate [cytosol] + 3 H+ [cytosol] | several | - | WP_087021253.1 or WP_087026825.1 | -
Butyrate transport via proton symport, reversible | Butyrate (n-C4:0) [extracellular space] + H+ [extracellular space] <=> Butyrate (n-C4:0) [cytosol] + H+ [cytosol] | several | - | WP_087016954.1 | -
Choline transport via proton symport | Choline [extracellular space] + H+ [extracellular space] <=> Choline [cytosol] + H+ [cytosol] | several | - | WP_087016463.1 or WP_087016884.1 | -
CO2 transporter via diffusion | CO2 [extracellular space] <=> CO2 [cytosol] | several | - | none (spontaneous) | -
Deoxyadenosine transport in via proton symport | Deoxyadenosine [extracellular space] + H+ [extracellular space] => Deoxyadenosine [cytosol] + H+ [cytosol] | several | - | WP_087021932.1 | -
Deoxycytidine transport in via proton symport | Deoxycytidine [extracellular space] + H+ [extracellular space] => Deoxycytidine [cytosol] + H+ [cytosol] | several | - | WP_087021932.1 | -
D lactate transport via proton symport | H+ [extracellular space] + D-Lactate [extracellular space] <=> H+ [cytosol] + D-Lactate [cytosol] | several | - | WP_087017165.1 | -
Deoxyuridine transport in via proton symport | Deoxyuridine [extracellular space] + H+ [extracellular space] => Deoxyuridine [cytosol] + H+ [cytosol] | several | - | WP_087021932.1 | -
Ethanolamine transport via diffusion  extracellular | Ethanolamine [extracellular space] <=> Ethanolamine [cytosol] | several | - | - | -
Formate transport via diffusion | Formate [extracellular space] <=> Formate [cytosol] | several | - | WP_087016876.1 | -
Fumarate transport via proton symport (3 H) | Fumarate [extracellular space] + 3 H+ [extracellular space] => Fumarate [cytosol] + 3 H+ [cytosol] | several | - | WP_087021253.1 or WP_087022363.1 or WP_087026825.1 | -
Glycine reversible transport via proton symport | Glycine [extracellular space] + H+ [extracellular space] <=> Glycine [cytosol] + H+ [cytosol] | several | - | WP_087022083.1 | -
Guanine reversible transport via proton symport | Guanine [extracellular space] + H+ [extracellular space] => Guanine [cytosol] + H+ [cytosol] | several | - | WP_087021184.1 | -
H2O transport via diffusion | H2O [extracellular space] <=> H2O [cytosol] | several | - | WP_087018562.1 (can also be spontaneous) | -
H2St | Hydrogen sulfide [extracellular space] <=> Hydrogen sulfide [cytosol] | several | - | none (spontaneous) | -
Hypoxanthine reversible transport via proton symport | H+ [extracellular space] + Hypoxanthine [extracellular space] => H+ [cytosol] + Hypoxanthine [cytosol] | several | - | WP_087021184.1 | -
Potassium reversible transport  via proton symport | H+ [extracellular space] + Potassium [extracellular space] => H+ [cytosol] + Potassium [cytosol] | several | - | WP_087023591.1 or WP_087023701.1 | -
Lactose transport via proton symport | H+ [extracellular space] + Lactose [extracellular space] <=> H+ [cytosol] + Lactose [cytosol] | several | - | - | -
Malate transport via proton symport (3 H) | 3 H+ [extracellular space] + L-Malate [extracellular space] => 3 H+ [cytosol] + L-Malate [cytosol] | several | - | WP_087021253.1 or WP_087026825.1 | -
Sodium proton antiporter  HNA is 11 | Sodium [cytosol] + H+ [extracellular space] => H+ [cytosol] + Sodium [extracellular space] | several | - | WP_087019338.1 or WP_087026426.1 or WP_087026429.1 or WP_087026432.1 or WP_087026435.1 or WP_087026438.1 or WP_087026441.1 | -
Sodium proton antiporter (H:NA is 1.5) | 2 Sodium [cytosol] + 3 H+ [extracellular space] => 3 H+ [cytosol] + 2 Sodium [extracellular space] | several | - | WP_087016500.1 or WP_087022627.1 | -
Ammonia reversible transport | Ammonium [extracellular space] <=> Ammonium [cytosol] | several | - | WP_087016550.1 (can also be spontaneous) | -
O2 transport  diffusion | O2 [extracellular space] <=> O2 [cytosol] | several | - | none (spontaneous) | -
Phosphate reversible transport via symport | H+ [extracellular space] + Phosphate [extracellular space] <=> H+ [cytosol] + Phosphate [cytosol] | several | - | WP_087018890.1 or WP_087025740.1 | -
Pantothenate reversible transport via proton symport | H+ [extracellular space] + (R)-Pantothenate [extracellular space] <=> H+ [cytosol] + (R)-Pantothenate [cytosol] | several | - | WP_087017196.1 | -
Pantothenate sodium symporter | Sodium [extracellular space] + (R)-Pantothenate [extracellular space] <=> Sodium [cytosol] + (R)-Pantothenate [cytosol] | several | - | WP_087026778.1 | -
L proline reversible transport via proton symport | H+ [extracellular space] + L-Proline [extracellular space] <=> H+ [cytosol] + L-Proline [cytosol] | several | - | WP_087025453.1 | -
Na+/Proline-L symporter | Sodium [extracellular space] + L-Proline [extracellular space] => Sodium [cytosol] + L-Proline [cytosol] | several | - | WP_087025453.1 | -
L-serine via sodium symport | Sodium [extracellular space] + L-Serine [extracellular space] => Sodium [cytosol] + L-Serine [cytosol] | several | - | WP_087025459.1 | -
Spermidine transport out via proton antiport | Spermidine [cytosol] + H+ [extracellular space] => H+ [cytosol] + Spermidine [extracellular space] | several | - | WP_087023162.1 | -
Succintate transport via proton symport (3 H) | 3 H+ [extracellular space] + Succinate [extracellular space] => 3 H+ [cytosol] + Succinate [cytosol] | several | - | WP_087021253.1 or WP_087026825.1 | -
Succinate transport via proton symport | H+ [extracellular space] + Succinate [extracellular space] <=> H+ [cytosol] + Succinate [cytosol] | several | - | WP_087016354.1 or WP_087016425.1 or WP_087026825.1 | -
L-threonine  via sodium symport | Sodium [extracellular space] + L-Threonine [extracellular space] => Sodium [cytosol] + L-Threonine [cytosol] | several | - | WP_087025459.1 | -
Uracil transport via facilated diffusion | Uracil [extracellular space] <=> Uracil [cytosol] | several | - | WP_087019454.1 | -
Uridine transport in via proton symport | H+ [extracellular space] + Uridine [extracellular space] => H+ [cytosol] + Uridine [cytosol] | several | - | WP_087021932.1 | -

Genes: WP_087016954.1, WP_087016425.1, WP_087017778.1, WP_087018466.1, WP_087022083.1, WP_087017816.1, WP_087021253.1, WP_087026825.1, WP_087016463.1, WP_087016884.1, WP_087021932.1, WP_087017165.1, WP_087016876.1, WP_087022363.1, WP_087021184.1, WP_087018562.1, WP_087023591.1, WP_087023701.1, WP_087019338.1, WP_087026426.1, WP_087026429.1, WP_087026432.1, WP_087026435.1, WP_087026438.1, WP_087026441.1, WP_087016500.1, WP_087022627.1, WP_087016550.1, WP_087018890.1, WP_087025740.1, WP_087017196.1, WP_087026778.1, WP_087025453.1, WP_087025459.1, WP_087023162.1, WP_087016354.1, WP_087019454.1

Subsystem: Transport, extracellular